A KEGG organism pathway
Organism: Paracoccus seriniphilus (Prokaryotes > Bacteria > Alphaproteobacteria > Paracoccus)
Genes are placed on KEGG's reference pathway by orthology. The organism may not use every step.

Reactions:
* Formamide => Ammonia. Formamide + H2O <=> Formate + Ammonia (R00524, EC 3.5.1.49). Catalysed by formamidase: JHW44_15470.
* L-Asparagine => L-Aspartate. L-Asparagine + H2O <=> L-Aspartate + Ammonia (R00485, EC 3.5.1.1). Catalysed by L-asparaginase / beta-aspartyl-peptidase: JHW44_19170.
* 3-Cyano-L-alanine => gamma-Glutamyl-beta-cyanoalanine. 3-Cyano-L-alanine + L-Glutamate <=> gamma-Glutamyl-beta-cyanoalanine + H2O (R03970, EC 2.3.2.2). Catalysed by gamma-glutamyltranspeptidase / glutathione hydrolase: ggt (JHW44_10980).
* 3-Aminopropiononitrile => gamma-Glutamyl-beta-aminopropiononitrile. 3-Aminopropiononitrile + L-Glutamate <=> gamma-Glutamyl-beta-aminopropiononitrile + H2O (R03971, EC 2.3.2.2). Catalysed by gamma-glutamyltranspeptidase / glutathione hydrolase: ggt.
* Dhurrin => (S)-4-Hydroxymandelonitrile. Dhurrin + H2O <=> (S)-4-Hydroxymandelonitrile + beta-D-Glucose (R10035, EC 3.2.1.21). Catalysed by beta-glucosidase: JHW44_09920.
* Glycine <=> L-Serine. 5,10-Methylenetetrahydrofolate + Glycine + H2O <=> Tetrahydrofolate + L-Serine (R00945, EC 2.1.2.1). Catalysed by glycine hydroxymethyltransferase: JHW44_09545, JHW44_14460.
* Prunasin => Mandelonitrile. Prunasin + H2O <=> Mandelonitrile + D-Glucose (R02558, EC 3.2.1.21). Catalysed by beta-glucosidase: JHW44_09920.
* Amygdalin => Prunasin. Prunasin + D-Glucose <=> Amygdalin + H2O (R02985, EC 3.2.1.21). Catalysed by beta-glucosidase: JHW44_09920.
* Lotaustralin => (2R)-2-Hydroxy-2-methylbutanenitrile. Lotaustralin + H2O <=> (2R)-2-Hydroxy-2-methylbutanenitrile + beta-D-Glucose (R10039, EC 3.2.1.21). Catalysed by beta-glucosidase: JHW44_09920.
* Linamarin => Acetone cyanohydrin. Linamarin + H2O <=> Acetone cyanohydrin + beta-D-Glucose (R10040, EC 3.2.1.21). Catalysed by beta-glucosidase: JHW44_09920.

Name of this pathway: Cyanoamino acid metabolism - Paracoccus seriniphilus
KEGG pathway psew00460
Class: Metabolism > Metabolism of other amino acids
